L-histidine degradation into L-glutamate in Sphingomonas changbaiensis NBRC 104936

Class: Amino-acid degradation. Proteins placed by automatic annotation (unreviewed entries).

Sub-pathway: N-formimidoyl-L-glutamate from L-histidine
Step 1 of 3: histidine ammonia-lyase (EC 4.3.1.3). Genes: hutH (SCH01S_39_01070, A0A0E9MPW5)
  L-histidine = trans-urocanate + NH4(+) [RHEA:21232]
Step 2 of 3: urocanate hydratase (EC 4.2.1.49). Genes: hutU (SCH01S_39_01090, A0A0E9MQJ0)
  4-imidazolone-5-propanoate = trans-urocanate + H2O [RHEA:13101]
Step 3 of 3: imidazolonepropionase (EC 3.5.2.7). Genes: hutI (SCH01S_39_01040, A0A0E9MQI5)
  4-imidazolone-5-propanoate + H2O = N-formimidoyl-L-glutamate [RHEA:23660]
